A KEGG organism pathway
Organism: Enterococcus devriesei (Prokaryotes > Bacteria > Bacilli > Enterococcus)
Projected from a reference pathway through KEGG orthologs, so not all of it need apply to this organism.
Only part of this genome's gene assignments is listed here.

## Reaction sequence 1
1. Pantothenate => D-4'-Phosphopantothenate. ATP + Pantothenate <=> ADP + D-4'-Phosphopantothenate (R03018, EC 2.7.1.33). Catalysed by type I pantothenate kinase: coaA (AAEO79_12100).
2. D-4'-Phosphopantothenate => (R)-4'-Phosphopantothenoyl-L-cysteine. CTP + D-4'-Phosphopantothenate + L-Cysteine <=> CMP + Diphosphate + (R)-4'-Phosphopantothenoyl-L-cysteine (R04231, EC 6.3.2.5). Catalysed by phosphopantothenate---cysteine ligase (CTP): AAEO79_04215.
3. (R)-4'-Phosphopantothenoyl-L-cysteine => Pantetheine 4'-phosphate. (R)-4'-Phosphopantothenoyl-L-cysteine <=> Pantetheine 4'-phosphate + CO2 (R03269, EC 4.1.1.36). Catalysed by phosphopantothenoylcysteine decarboxylase: coaC (AAEO79_04210).
4. Pantetheine 4'-phosphate <=> Dephospho-CoA. ATP + Pantetheine 4'-phosphate <=> Diphosphate + Dephospho-CoA (R03035, EC 2.7.7.3). Catalysed by pantetheine-phosphate adenylyltransferase: coaD (AAEO79_07005).
5. Dephospho-CoA => CoA. ATP + Dephospho-CoA <=> ADP + CoA (R00130, EC 2.7.1.24). Catalysed by dephospho-CoA kinase: coaE (AAEO79_07260).

## Further reactions
2-Dehydropantoate <=> (R)-Pantoate. (R)-Pantoate + NADP+ <=> 2-Dehydropantoate + NADPH + H+ (R02472, EC 1.1.1.169). Catalysed by 2-dehydropantoate 2-reductase: AAEO79_04005.
L-Valine <=> 3-Methyl-2-oxobutanoic acid. L-Valine + 2-Oxoglutarate <=> 3-Methyl-2-oxobutanoic acid + L-Glutamate (R01214, EC 2.6.1.42). Catalysed by branched-chain amino acid aminotransferase: AAEO79_06385.
CoA + Apo-[acyl-carrier protein] => Acyl-carrier protein + Adenosine 3',5'-bisphosphate. CoA + Apo-[acyl-carrier protein] <=> Adenosine 3',5'-bisphosphate + Acyl-carrier protein (R01625, EC 2.7.8.7). Catalysed by holo-[acyl-carrier protein] synthase: acpS (AAEO79_01055).
Pyruvate => (S)-2-Acetolactate. (S)-2-Acetolactate + CO2 <=> 2 Pyruvate (R00226, EC 2.2.1.6). Catalysed by acetolactate synthase I/II/III large subunit: ilvB (AAEO79_07565), alsS (AAEO79_07895); acetolactate synthase I/III small subunit: ilvN (AAEO79_07560).
(S)-2-Acetolactate => (R)-2,3-Dihydroxy-3-methylbutanoate. (R)-2,3-Dihydroxy-3-methylbutanoate + NADP+ <=> (S)-2-Acetolactate + NADPH + H+ (R04439, EC 1.1.1.86). Catalysed by ketol-acid reductoisomerase: ilvC (AAEO79_07555).
(R)-2,3-Dihydroxy-3-methylbutanoate => 3-Methyl-2-oxobutanoic acid. (R)-2,3-Dihydroxy-3-methylbutanoate <=> 3-Methyl-2-oxobutanoic acid + H2O (R04441, EC 4.2.1.9). Catalysed by dihydroxy-acid dehydratase: ilvD (AAEO79_07570).
Pantetheine => Pantetheine 4'-phosphate. ATP + Pantetheine <=> ADP + Pantetheine 4'-phosphate (R02971, EC 2.7.1.33). Catalysed by type I pantothenate kinase: coaA.
N-((R)-Pantothenoyl)-L-cysteine => (R)-4'-Phosphopantothenoyl-L-cysteine. ATP + N-((R)-Pantothenoyl)-L-cysteine <=> ADP + (R)-4'-Phosphopantothenoyl-L-cysteine (R04391, EC 2.7.1.33). Catalysed by type I pantothenate kinase: coaA.

Name of this pathway: Pantothenate and CoA biosynthesis - Enterococcus devriesei
KEGG pathway ede00770
Class: Metabolism > Metabolism of cofactors and vitamins

## Modules complete in this genome
Valine/isoleucine biosynthesis, pyruvate => valine / 2-oxobutanoate => isoleucine (M00019)
Coenzyme A biosynthesis, pantothenate => CoA (M00120)
